A KEGG organism pathway
Organism: Candidatus Rhabdochlamydia porcellionis (Prokaryotes > Bacteria > Chlamydiota > Rhabdochlamydia)
Genes are placed on KEGG's reference pathway by orthology. The organism may not use every step.

[Reactions]
  L-Aspartate => 4-Phospho-L-aspartate. ATP + L-Aspartate <=> ADP + 4-Phospho-L-aspartate (R00480, EC 2.7.2.4). Catalysed by aspartate kinase: RHAB15C_0000930.
  Pyruvate + L-Aspartate 4-semialdehyde => (2S,4S)-4-Hydroxy-2,3,4,5-tetrahydrodipicolinate. L-Aspartate 4-semialdehyde + Pyruvate <=> (2S,4S)-4-Hydroxy-2,3,4,5-tetrahydrodipicolinate + H2O (R10147, EC 4.3.3.7). Catalysed by 4-hydroxy-tetrahydrodipicolinate synthase: RHAB15C_0000012.
  (2S,4S)-4-Hydroxy-2,3,4,5-tetrahydrodipicolinate => 2,3,4,5-Tetrahydrodipicolinate. 2,3,4,5-Tetrahydrodipicolinate + NAD+ + H2O <=> (2S,4S)-4-Hydroxy-2,3,4,5-tetrahydrodipicolinate + NADH + H+ (R04198, EC 1.17.1.8). Catalysed by 4-hydroxy-tetrahydrodipicolinate reductase: RHAB15C_0001070.
  (2S,4S)-4-Hydroxy-2,3,4,5-tetrahydrodipicolinate => 2,3,4,5-Tetrahydrodipicolinate. 2,3,4,5-Tetrahydrodipicolinate + NADP+ + H2O <=> (2S,4S)-4-Hydroxy-2,3,4,5-tetrahydrodipicolinate + NADPH + H+ (R04199, EC 1.17.1.8). Catalysed by 4-hydroxy-tetrahydrodipicolinate reductase: RHAB15C_0001070.

[Other genes on the map]
  RHAB15C_0001132: Aspartate-semialdehyde dehydrogenase [K00133; EC 1.2.1.11]

[Compounds on the reference map, across all species]
S-Adenosyl-L-methionine; Pyruvate; L-Aspartate; Sulfate; L-Arginine; L-Serine; L-Tyrosine; L-Threonine; Adenylyl sulfate; L-Aspartate 4-semialdehyde; Isonocardicin A; 3-(4-Hydroxyphenyl)pyruvate; Nocardicin E; Nocardicin A; 4-Phospho-L-aspartate; (S)-4-Hydroxymandelate; 4-Hydroxyphenylglyoxylate; 2,3,4,5-Tetrahydrodipicolinate; N-Acetyl-L-2-amino-6-oxopimelate; L-4-Hydroxyphenylglycine; SQ 26180; Nocardicin C; Isonocardicin C; Nocardicin G; (2S,4S)-4-Hydroxy-2,3,4,5-tetrahydrodipicolinate; C20911; C20912; C20913; C20914; C20915; C20916; Tabtoxin; Tabtoxinine-beta-lactam; Isotabtoxin; Tabtoxinine-delta-lactam; N1-Acetyl-tabtoxinine-beta-lactam; Sulfazecin; MM 42842; 3alpha-Hydroxy-3-aminoacylmonobactamic acid

Name of this pathway: Monobactam biosynthesis - Candidatus Rhabdochlamydia porcellionis
KEGG pathway rpor00261
Class: Metabolism > Biosynthesis of other secondary metabolites

Monobactams are beta-lactam antibiotics containing a monocyclic beta-lactam nucleus, which is structurally different from penicillin and cephalosporin core structures with another fused ring. This diagram shows biosynthesis of nocardicin A, a naturally occurring monobactam, via the pentapeptide formed by condensation of L-4-hydroxyphenylglycine (L-pHPG), L-arginine and L-serine. Other naturally occurring monobactams are also shown but the biosynthetic pathway is not yet fully characterized. Sulfazecin and other 3-aminomonobactamic acid derivatives are derived from serine or threonine, and tabtoxinine-beta-lactam is a phytotoxin. Aztreonam, a synthetic monobactam originally isolated as SQ 26,180 from Chromobacterium violaceum, is the first clinically used monobactam.

[Related pathways]
  Alanine, aspartate and glutamate metabolism; Glycine, serine and threonine metabolism; Lysine biosynthesis; Phenylalanine, tyrosine and tryptophan biosynthesis
